A KEGG organism pathway
Organism: Polaribacter vadi (Prokaryotes > Bacteria > Bacteroidota > Polaribacter)
Genes are placed on KEGG's reference pathway by orthology. The organism may not use every step.

[Reaction sequence 1]
1. UMP <=> UDP. ATP + UMP <=> ADP + UDP (R00158, EC 2.7.4.22). Catalysed by uridylate kinase: LPB03_08050.
2. UDP <=> UTP. ATP + UDP <=> ADP + UTP (R00156, EC 2.7.4.6). Catalysed by nucleoside-diphosphate kinase: LPB03_00935.
3. UTP => CTP. ATP + UTP + Ammonia <=> ADP + Orthophosphate + CTP (R00571, EC 6.3.4.2). Catalysed by CTP synthase: LPB03_16365. Alternatively: ATP + UTP + L-Glutamine + H2O <=> ADP + Orthophosphate + CTP + L-Glutamate (R00573, EC 6.3.4.2). Catalysed by CTP synthase: LPB03_16365.
4. CTP <=> CDP. ATP + CDP <=> ADP + CTP (R00570, EC 2.7.4.6). Catalysed by nucleoside-diphosphate kinase: LPB03_00935.

[Reaction sequence 2]
1. ADP => dADP. dADP + Thioredoxin disulfide + H2O <=> Thioredoxin + ADP (R02017, EC 1.17.4.1). Catalysed by ribonucleoside-diphosphate reductase alpha chain: LPB03_14440; ribonucleoside-diphosphate reductase beta chain: LPB03_14435.
2. dADP => dATP. ATP + dADP <=> ADP + dATP (R01137, EC 2.7.4.6). Catalysed by nucleoside-diphosphate kinase: LPB03_00935.
3. New starting compound: GDP => dGDP. dGDP + Thioredoxin disulfide + H2O <=> GDP + Thioredoxin (R02019, EC 1.17.4.1). Catalysed by ribonucleoside-diphosphate reductase alpha chain: LPB03_14440; ribonucleoside-diphosphate reductase beta chain: LPB03_14435.
4. dGDP => dGTP. ATP + dGDP <=> ADP + dGTP (R01857, EC 2.7.4.6). Catalysed by nucleoside-diphosphate kinase: LPB03_00935.
5. New starting compound: CDP => dCDP. dCDP + Thioredoxin disulfide + H2O <=> Thioredoxin + CDP (R02024, EC 1.17.4.1). Catalysed by ribonucleoside-diphosphate reductase alpha chain: LPB03_14440; ribonucleoside-diphosphate reductase beta chain: LPB03_14435.
6. dCDP <=> dCTP. ATP + dCDP <=> ADP + dCTP (R02326, EC 2.7.4.6). Catalysed by nucleoside-diphosphate kinase: LPB03_00935.
7. New starting compound: UDP => dUDP. dUDP + Thioredoxin disulfide + H2O <=> Thioredoxin + UDP (R02018, EC 1.17.4.1). Catalysed by ribonucleoside-diphosphate reductase alpha chain: LPB03_14440; ribonucleoside-diphosphate reductase beta chain: LPB03_14435.
8. dUDP <=> dUTP. ATP + dUDP <=> ADP + dUTP (R02331, EC 2.7.4.6). Catalysed by nucleoside-diphosphate kinase: LPB03_00935.

[Reaction sequence 3]
1. L-Glutamine => Carbamoyl phosphate. 2 ATP + L-Glutamine + HCO3- + H2O <=> 2 ADP + Orthophosphate + L-Glutamate + Carbamoyl phosphate (R00575, EC 6.3.5.5). Catalysed by carbamoyl-phosphate synthase large subunit: LPB03_16375; carbamoyl-phosphate synthase small subunit: LPB03_15555.
2. Carbamoyl phosphate => N-Carbamoyl-L-aspartate. Carbamoyl phosphate + L-Aspartate <=> Orthophosphate + N-Carbamoyl-L-aspartate (R01397, EC 2.1.3.2). Catalysed by aspartate carbamoyltransferase catalytic subunit: LPB03_05650.
3. N-Carbamoyl-L-aspartate <=> (S)-Dihydroorotate. (S)-Dihydroorotate + H2O <=> N-Carbamoyl-L-aspartate (R01993, EC 3.5.2.3). Catalysed by dihydroorotase: LPB03_04015, LPB03_09820.
4. (S)-Dihydroorotate <=> Orotate. (S)-Dihydroorotate + Quinone <=> Orotate + Hydroquinone (R01868, EC 1.3.5.2). Catalysed by dihydroorotate dehydrogenase: LPB03_00985.
5. Orotate + 5-Phospho-alpha-D-ribose 1-diphosphate <=> Orotidine 5'-phosphate. Orotidine 5'-phosphate + Diphosphate <=> Orotate + 5-Phospho-alpha-D-ribose 1-diphosphate (R01870, EC 2.4.2.10). Catalysed by orotate phosphoribosyltransferase: LPB03_06715.
6. Orotidine 5'-phosphate => UMP. Orotidine 5'-phosphate <=> UMP + CO2 (R00965, EC 4.1.1.23). Catalysed by orotidine-5'-phosphate decarboxylase: LPB03_06265.

[Reaction sequence 4 (genes listed for only part of it)]
1. UDP => dUDP. Reaction R02018 (LPB03_14440, LPB03_14435), as in step 7 of reaction sequence 2.
2. dUDP <=> dUTP. Reaction R02331 (LPB03_00935), as in step 8 of reaction sequence 2.
3. dUTP => dUMP. dUTP + H2O <=> dUMP + Diphosphate (R02100, EC 3.6.1.23). Catalysed by dUTP diphosphatase: LPB03_10845.
4. dUMP => dTMP. dUMP + 5,10-Methylenetetrahydrofolate <=> Dihydrofolate + dTMP (R02101, EC 2.1.1.45). Catalysed by thymidylate synthase: LPB03_15015.
5. dTMP => dTDP. Reaction R02094. No gene is listed for this step.
6. dTDP <=> dTTP. ATP + dTDP <=> ADP + dTTP (R02093, EC 2.7.4.6). Catalysed by nucleoside-diphosphate kinase: LPB03_00935.

[Further reactions]
3-Oxopropanoate => 3-Hydroxypropanoate. 3-Hydroxypropanoate + NADP+ <=> 3-Oxopropanoate + NADPH + H+ (R09289, EC 1.1.1.-). Catalysed by 3-hydroxy acid dehydrogenase / malonic semialdehyde reductase: LPB03_09910.
Uracil => UMP. UMP + Diphosphate <=> Uracil + 5-Phospho-alpha-D-ribose 1-diphosphate (R00966, EC 2.4.2.9). Catalysed by uracil phosphoribosyltransferase: LPB03_12245; pyrimidine operon attenuation protein / uracil phosphoribosyltransferase: LPB03_00670, LPB03_05645.
UMP => Uridine. UMP + H2O <=> Uridine + Orthophosphate (R00963, EC 3.1.3.5). Catalysed by 5'-nucleotidase: LPB03_03125; 5'/3'-nucleotidase: LPB03_07650.
Uridine => UMP. ATP + Uridine <=> ADP + UMP (R00964, EC 2.7.1.48). Catalysed by uridine kinase: LPB03_06645.
Uridine => UMP. UTP + Uridine <=> UDP + UMP (R00967). Catalysed by uridine kinase: LPB03_06645.
Uridine => UMP. GTP + Uridine <=> GDP + UMP (R00968, EC 2.7.1.48). Catalysed by uridine kinase: LPB03_06645.
Uridine => UMP. ITP + Uridine <=> IDP + UMP (R00970). Catalysed by uridine kinase: LPB03_06645.
Uridine <=> Uracil. Uridine + Orthophosphate <=> Uracil + alpha-D-Ribose 1-phosphate (R01876, EC 2.4.2.3). Catalysed by uridine phosphorylase: LPB03_01550.
Uridine => UMP. dGTP + Uridine <=> dGDP + UMP (R01880). Catalysed by uridine kinase: LPB03_06645.
Uridine => UMP. dTTP + Uridine <=> dTDP + UMP (R02097). Catalysed by uridine kinase: LPB03_06645.
Uridine => UMP. dCTP + Uridine <=> dCDP + UMP (R02327). Catalysed by uridine kinase: LPB03_06645.
Uridine => UMP. dUTP + Uridine <=> dUDP + UMP (R02332). Catalysed by uridine kinase: LPB03_06645.
dUMP => Deoxyuridine. dUMP + H2O <=> Deoxyuridine + Orthophosphate (R02102, EC 3.1.3.5). Catalysed by 5'-nucleotidase: LPB03_03125; 5'/3'-nucleotidase: LPB03_07650.
Deoxyuridine => dUMP. ATP + Deoxyuridine <=> ADP + dUMP (R02099, EC 2.7.1.21). Catalysed by thymidine kinase: LPB03_12905.
Deoxyuridine <=> Uracil. Deoxyuridine + Orthophosphate <=> Uracil + 2-Deoxy-D-ribose 1-phosphate (R02484, EC 2.4.2.3). Catalysed by uridine phosphorylase: LPB03_01550.
dTMP => Thymidine. dTMP + H2O <=> Thymidine + Orthophosphate (R01569, EC 3.1.3.5). Catalysed by 5'-nucleotidase: LPB03_03125; 5'/3'-nucleotidase: LPB03_07650.
Thymidine => dTMP. ATP + Thymidine <=> ADP + dTMP (R01567, EC 2.7.1.21). Catalysed by thymidine kinase: LPB03_12905.
dTTP => dTMP. dTTP + H2O <=> dTMP + Diphosphate (R11323, EC 3.6.1.-). Catalysed by nucleoside triphosphate pyrophosphatase: LPB03_02095.
UTP => UMP. UTP + H2O <=> UMP + Diphosphate (R00662, EC 3.6.1.-). Catalysed by nucleoside triphosphate pyrophosphatase: LPB03_02095.
CTP => CMP. CTP + H2O <=> CMP + Diphosphate (R00515, EC 3.6.1.-). Catalysed by nucleoside triphosphate pyrophosphatase: LPB03_02095.
Cytidine => CMP. ATP + Cytidine <=> ADP + CMP (R00513, EC 2.7.1.48). Catalysed by uridine kinase: LPB03_06645.
CMP => Cytidine. CMP + H2O <=> Cytidine + Orthophosphate (R00511, EC 3.1.3.5). Catalysed by 5'-nucleotidase: LPB03_03125; 5'/3'-nucleotidase: LPB03_07650.
Cytidine => CMP. UTP + Cytidine <=> UDP + CMP (R00516). Catalysed by uridine kinase: LPB03_06645.
CMP <=> CDP. ATP + CMP <=> ADP + CDP (R00512, EC 2.7.4.25). Catalysed by CMP/dCMP kinase: LPB03_00115.
dCMP => dUMP. dCMP + H2O <=> dUMP + Ammonia (R01663, EC 3.5.4.12). Catalysed by dCMP deaminase: LPB03_11605.
dCMP => Deoxycytidine. dCMP + H2O <=> Deoxycytidine + Orthophosphate (R01664, EC 3.1.3.5). Catalysed by 5'-nucleotidase: LPB03_03125; 5'/3'-nucleotidase: LPB03_07650.
Deoxycytidine => dCMP. ATP + Deoxycytidine <=> ADP + dCMP (R01666, EC 2.7.1.74). Catalysed by deoxyadenosine/deoxycytidine kinase: LPB03_14705.
dCMP <=> dCDP. ATP + dCMP <=> ADP + dCDP (R01665, EC 2.7.4.25). Catalysed by CMP/dCMP kinase: LPB03_00115.
2'-Deoxy-5-hydroxymethylcytidine-5'-diphosphate => 2'-Deoxy-5-hydroxymethylcytidine-5'-triphosphate. 2'-Deoxy-5-hydroxymethylcytidine-5'-diphosphate + ATP <=> 2'-Deoxy-5-hydroxymethylcytidine-5'-triphosphate + ADP (R00139, EC 2.7.4.6). Catalysed by nucleoside-diphosphate kinase: LPB03_00935.
Deoxycytidine => Deoxyuridine. Deoxycytidine + H2O <=> Deoxyuridine + Ammonia (R02485, EC 3.5.4.5). Catalysed by cytidine deaminase: LPB03_06975.
Cytidine => CMP. GTP + Cytidine <=> GDP + CMP (R00517, EC 2.7.1.48). Catalysed by uridine kinase: LPB03_06645.
Cytidine => CMP. dATP + Cytidine <=> dADP + CMP (R01548). Catalysed by uridine kinase: LPB03_06645.
Cytidine => Uridine. Cytidine + H2O <=> Uridine + Ammonia (R01878, EC 3.5.4.5). Catalysed by cytidine deaminase: LPB03_06975.
Cytidine => CMP. dGTP + Cytidine <=> dGDP + CMP (R02091). Catalysed by uridine kinase: LPB03_06645.
Cytidine => CMP. dCTP + Cytidine <=> dCDP + CMP (R02371). Catalysed by uridine kinase: LPB03_06645.
Cytidine => CMP. dUTP + Cytidine <=> dUDP + CMP (R02372). Catalysed by uridine kinase: LPB03_06645.
3'-UMP => Uridine. 3'-UMP + H2O <=> Uridine + Orthophosphate (R01877, EC 3.1.3.6). Catalysed by 5'/3'-nucleotidase: LPB03_07650.
3'-CMP => Cytidine. 3'-CMP + H2O <=> Cytidine + Orthophosphate (R02370, EC 3.1.3.6). Catalysed by 5'/3'-nucleotidase: LPB03_07650.

[Compounds on the reference map, across all species]
UDP; DNA; RNA; CMP; CTP; L-Glutamine; UTP; Urea; beta-Alanine; UMP; Uracil; CDP; 5-Phospho-alpha-D-ribose 1-diphosphate; Carbamoyl phosphate; Thymine; Thymidine; 3-Oxopropanoate; dCMP; Orotate; Uridine; (S)-Dihydroorotate; dTDP; dTMP; dUMP; Cytosine; Malonate; 5,6-Dihydrouracil; N-Carbamoyl-L-aspartate; dCTP; dTTP; dUTP; Cytidine; Deoxyuridine; 2-Deoxy-D-ribose 1-phosphate; dCDP; Barbiturate; Deoxycytidine; 3',5'-Cyclic CMP; 3-Hydroxypropanoate; Orotidine 5'-phosphate; Pseudouridine 5'-phosphate; (R)-3-Amino-2-methylpropanoate; dUDP; 3'-UMP; Carbamate; Pseudouridine; Methylmalonate; 2',3'-Cyclic CMP; 2',3'-Cyclic UMP; 5-Methylcytosine; 3-Ureidopropionate; 5-Hydroxymethyldeoxycytidylate; 5-Methylbarbiturate; 3'-CMP; P1,P4-Bis(5'-uridyl) tetraphosphate; 2'-Deoxy-5-hydroxymethylcytidine-5'-diphosphate; 2'-Deoxy-5-hydroxymethylcytidine-5'-triphosphate; 3-Oxo-3-ureidopropanoate; (Z)-3-Ureidoacrylate peracid; (Z)-3-Peroxyaminoacrylate; Aminoacrylate; Ureidoacrylate; 3-Oxo-3-ureidoisobutyrate; (R)-5,6-Dihydrothymine; (R)-3-Ureidoisobutyrate; 3',5'-Cyclic UMP

This pathway is Pyrimidine metabolism - Polaribacter vadi.
KEGG pathway pob00240
Class: Metabolism > Nucleotide metabolism

[Modules complete in this genome]
Pyrimidine ribonucleotide biosynthesis, UMP => UDP/UTP,CDP/CTP (M00052)
Deoxyribonucleotide biosynthesis, ADP/GDP/CDP/UDP => dATP/dGTP/dCTP/dUTP (M00053)

[Related pathways]
Pentose phosphate pathway; Arginine biosynthesis; Alanine, aspartate and glutamate metabolism; Valine, leucine and isoleucine degradation; beta-Alanine metabolism
